Phosphotransferase system (PTS) - Dechloromonas denitrificans
KEGG pathway dden02060
Organism: Dechloromonas denitrificans (Prokaryotes > Bacteria > Betaproteobacteria > Dechloromonas)
Derived from the reference map by orthology, which does not show that the pathway is active here.
Class: Environmental Information Processing > Membrane transport

## Interactions and regulation (reference wiring, genes placed by orthology)
ptsP activates KI615_21165 [ptsH] by phosphorylation.
KI615_21165 [ptsH] activates KI615_21160 [manXa] by phosphorylation.
KI615_21160 [manXa] is linked to D-Mannose 6-phosphate (relation type not given).
D-Mannose is linked to KI615_21160 [manXa] (relation type not given).
Nitrogen is linked to ptsN/KI615_05920 [ptsN] (relation type not given).

## Genes
ptsP (KI615_21170): phosphoenolpyruvate--protein phosphotransferase [K08483; EC 2.7.3.9]
KI615_21165: HPr family phosphocarrier protein [K02784]
KI615_21160: PTS fructose transporter subunit IIA [K02793; EC 2.7.1.191]
KI615_05920: PTS sugar transporter subunit IIA [K02806; EC 2.7.1.-]
ptsN (KI615_21460): PTS IIA-like nitrogen regulatory protein PtsN [K02806; EC 2.7.1.-]
